ecYeastGEM (ecModels, model): Biosynthesis of secondary metabolites (part 4 of 8)
Organism: Saccharomyces cerevisiae S288C
1164 reactions and 294 genes.

542. acetolactate synthase (No2) (r_0097No2)
   3.4507e-05 prot_P07342 [cytoplasm] + pmet_r_0097 [mitochondrion] → 2-acetyllactic acid [mitochondrion] + carbon dioxide [mitochondrion]
   Genes: ILV2

543. pyruvate dehydrogenase (No1) (r_0961No1)
   coenzyme A [mitochondrion] + NAD [mitochondrion] + pyruvate [mitochondrion] + 3.9739e-06 prot_P09624 [cytoplasm] + 3.9739e-06 prot_P12695 [cytoplasm] + 3.9739e-06 prot_P16387 [cytoplasm] + 3.9739e-06 prot_P16451 [cytoplasm] + 3.9739e-06 prot_P32473 [cytoplasm] → acetyl-CoA [mitochondrion] + carbon dioxide [mitochondrion] + NADH [mitochondrion]
   Genes: PDB1 and PDA1 and LPD1 and PDX1 and LAT1

544. nucleoside diphosphate kinase (No1) (r_0796No1)
   ATP + dADP + 1.0522e-06 prot_P36010 → ADP + dATP  (cytoplasm)
   Genes: YNK1

545. nucleoside diphosphate kinase (No1) (r_0797No1)
   ATP + dCDP + 1.0522e-06 prot_P36010 → ADP + dCTP  (cytoplasm)
   Genes: YNK1

546. nucleoside diphosphate kinase (No1) (r_0798No1)
   ATP + dGDP + 1.0522e-06 prot_P36010 → ADP + dGTP  (cytoplasm)
   Genes: YNK1

547. nucleoside diphosphate kinase (No1) (r_0799No1)
   ATP + dTDP + 2.0886e-05 prot_P36010 → ADP + dTTP  (cytoplasm)
   Genes: YNK1

548. nucleoside diphosphate kinase (No1) (r_0800No1)
   ATP + GDP + 1.0522e-06 prot_P36010 → ADP + GTP  (cytoplasm)
   Genes: YNK1

549. nucleoside diphosphate kinase (No1) (r_0801No1)
   ATP + IDP + 1.0522e-06 prot_P36010 → ADP + ITP  (cytoplasm)
   Genes: YNK1

550. nucleoside-diphosphate kinase (ATP:UDP) (No1) (r_0811No1)
   ATP + UDP + 1.0522e-06 prot_P36010 → ADP + UTP  (cytoplasm)
   Genes: YNK1

551. O-acetylhomoserine (thiol)-lyase (No1) (r_0812No1)
   methanethiol + O-acetyl-L-homoserine + 1.1574e-06 prot_P06106 → acetate + H+ + L-methionine  (cytoplasm)
   Genes: MET17

552. O-acetylhomoserine (thiol)-lyase (No1) (r_0813No1)
   hydrogen sulfide + O-acetyl-L-homoserine + 2.3148e-05 prot_P06106 → acetate + L-homocysteine  (cytoplasm)
   Genes: MET17

553. porphobilinogen synthase (No1) (r_0935No1)
   2 5-aminolevulinate + 0.00022447 prot_P05373 → H+ + 2 H2O + porphobilinogen  (cytoplasm)
   Genes: HEM2

554. hydroxymethylbilane synthase (No1) (r_0557No1)
   H2O + 4 porphobilinogen + 0.0044444 prot_P28789 → 4 ammonium + preuroporphyrinogen  (cytoplasm)
   Genes: HEM3

555. uroporphyrinogen-III synthase (No1) (r_1083No1)
   preuroporphyrinogen + 3.1211e-07 prot_P06174 → H2O + uroporphyrinogen III  (cytoplasm)
   Genes: HEM4

556. uroporphyrinogen decarboxylase (uroporphyrinogen III) (No1) (r_1081No1)
   4 H+ + uroporphyrinogen III + 0.012494 prot_P32347 → 4 carbon dioxide + coproporphyrinogen III  (cytoplasm)
   Genes: HEM12

557. coproporphyrinogen oxidase (O2 required) (No1) (r_0304No1)
   coproporphyrinogen III + 2 H+ + oxygen + 0.01634 prot_P11353 → 2 carbon dioxide + 2 H2O + protoporphyrinogen  (cytoplasm)
   Genes: HEM13

558. proline oxidase (NAD) (No1) (r_0940No1)
   FAD [mitochondrion] + L-proline [mitochondrion] + 8.2919e-06 prot_P09368 [cytoplasm] → 1-pyrroline-5-carboxylate [mitochondrion] + FADH2 [mitochondrion]
   Genes: PUT1

559. protoporphyrinogen oxidase (No1) (r_0942No1)
   3 oxygen [mitochondrion] + 2 protoporphyrinogen [mitochondrion] + 0.00012684 prot_P40012 [cytoplasm] → 6 H2O [mitochondrion] + 2 protoporphyrin [mitochondrion]
   Genes: HEM14

560. ferrochelatase (No1) (r_0436No1)
   iron(2+) [mitochondrion] + protoporphyrin [mitochondrion] + 0.00092593 prot_P16622 [cytoplasm] → ferroheme b [mitochondrion] + 2 H+ [mitochondrion]
   Genes: HEM15

561. Heme O synthase (No1) (r_0531No1)
   farnesyl diphosphate [mitochondrion] + ferroheme b [mitochondrion] + H2O [mitochondrion] + 8.4175e-05 prot_P21592 [cytoplasm] → diphosphate [mitochondrion] + heme o [mitochondrion]
   Genes: COX10

562. purine-nucleoside phosphorylase (No1) (r_0943No1)
   nicotinamide ribose + phosphate + 4.9603e-06 prot_Q07938 + 4.9603e-06 prot_Q04179 + 4.9603e-06 prot_Q05788 → alpha-D-ribose 1-phosphate(2-) + H+ + nicotinamide  (cytoplasm)
   Genes: URH1 and MEU1 and PNP1

563. pyrroline-5-carboxylate reductase (No1) (r_0957No1)
   1-pyrroline-5-carboxylate + 2 H+ + NADPH + 4.0026e-07 prot_P32263 → L-proline + NADP(+)  (cytoplasm)
   Genes: PRO3

564. riboflavin kinase (No1) (r_0966No1)
   ATP [mitochondrion] + riboflavin [mitochondrion] + 0.0027778 prot_Q03778 [cytoplasm] → ADP [mitochondrion] + FMN [mitochondrion] + H+ [mitochondrion]
   Genes: FMN1

565. S-adenosyl-L-methionine:3-hexaprenyl-4,5-dihydroxylate O-methyltransferase (No1) (r_0985No1)
   3-hexaprenyl-4,5-dihydroxybenzoic acid [mitochondrion] + S-adenosyl-L-methionine [mitochondrion] + 3.9683e-05 prot_O13525 [cytoplasm] + 3.9683e-05 prot_P27680 [cytoplasm] + 3.9683e-05 prot_P27697 [cytoplasm] + 3.9683e-05 prot_P41735 [cytoplasm] + 3.9683e-05 prot_P49017 [cytoplasm] + 3.9683e-05 prot_P53318 [cytoplasm] + 3.9683e-05 prot_Q05779 [cytoplasm] → 3-hexaprenyl-4-hydroxy-5-methoxybenzoic acid [mitochondrion] + H+ [mitochondrion] + S-adenosyl-L-homocysteine [mitochondrion]
   Genes: COQ4 and COQ8 and COQ6 and COQ9 and COQ5 and COQ3 and CAT5

566. squalene epoxidase (NAD) (No1) (r_1010No1)
   H+ [endoplasmic reticulum] + NADH [endoplasmic reticulum] + oxygen [endoplasmic reticulum] + squalene [endoplasmic reticulum] + 0.003655 prot_P32476 [cytoplasm] → (S)-2,3-epoxysqualene [endoplasmic reticulum] + H2O [endoplasmic reticulum] + NAD [endoplasmic reticulum]
   Genes: ERG1

567. squalene epoxidase (NADP) (No1) (r_1011No1)
   H+ [endoplasmic reticulum] + NADPH [endoplasmic reticulum] + oxygen [endoplasmic reticulum] + squalene [endoplasmic reticulum] + 0.003655 prot_P32476 [cytoplasm] → (S)-2,3-epoxysqualene [endoplasmic reticulum] + H2O [endoplasmic reticulum] + NADP(+) [endoplasmic reticulum]
   Genes: ERG1

568. tetrahydrofolate aminomethyltransferase (No1) (r_1030No1)
   5,10-methenyl-THF [mitochondrion] + H2O [mitochondrion] + 1.6898e-07 prot_P09624 [cytoplasm] + 1.6898e-07 prot_P39726 [cytoplasm] + 1.6898e-07 prot_P48015 [cytoplasm] + 1.6898e-07 prot_P49095 [cytoplasm] → 5-formyltetrahydrofolic acid [mitochondrion] + H+ [mitochondrion]
   Genes: GCV3 and GCV1 and LPD1 and GCV2

569. trans-pentaprenyltranstransferase (No1) (r_1047No1)
   isopentenyl diphosphate [mitochondrion] + pentaprenyl diphosphate [mitochondrion] + 0.0075075 prot_P18900 [cytoplasm] → diphosphate [mitochondrion] + hexaprenyl diphosphate [mitochondrion]
   Genes: COQ1

570. hydroxybenzoate octaprenyltransferase (No1) (r_0555No1)
   4-hydroxybenzoate [mitochondrion] + hexaprenyl diphosphate [mitochondrion] + 0.036619 prot_P32378 [cytoplasm] → 3-hexaprenyl-4-hydroxybenzoic acid [mitochondrion] + diphosphate [mitochondrion]
   Genes: COQ2

571. elongase I (3-oxotetradecanoyl-CoA) (No1) (r_2154No1)
   lauroyl-CoA [endoplasmic reticulum membrane] + malonyl-CoA [endoplasmic reticulum membrane] + H+ [endoplasmic reticulum membrane] + 0.00010288 prot_P39540 [cytoplasm] → carbon dioxide [endoplasmic reticulum membrane] + coenzyme A [endoplasmic reticulum membrane] + 3-oxotetradecanoyl-CoA [endoplasmic reticulum membrane]
   Genes: ELO1

572. B-ketoacyl-CoA reductase ((S)-3-hydroxytetradecanoyl-CoA) (No1) (r_2161No1)
   H+ [endoplasmic reticulum membrane] + 3-oxotetradecanoyl-CoA [endoplasmic reticulum membrane] + NADPH [endoplasmic reticulum membrane] + 2.3641e-06 prot_P38286 [cytoplasm] → NADP(+) [endoplasmic reticulum membrane] + (S)-3-hydroxytetradecanoyl-CoA [endoplasmic reticulum membrane]
   Genes: IFA38

573. B-hydroxyacyl-CoA dehydratase (trans-tetradec-2-enoyl-CoA) (No1) (r_2168No1)
   (S)-3-hydroxytetradecanoyl-CoA [endoplasmic reticulum membrane] + 2.9551e-10 prot_P40857 [cytoplasm] → H2O [endoplasmic reticulum membrane] + trans-tetradec-2-enoyl-CoA [endoplasmic reticulum membrane]
   Genes: PHS1

574. trans-2-enoyl-CoA reductase (n-C14:0CoA) (No1) (r_2175No1)
   H+ [endoplasmic reticulum membrane] + NADPH [endoplasmic reticulum membrane] + trans-tetradec-2-enoyl-CoA [endoplasmic reticulum membrane] + 0.0064599 prot_Q99190 [cytoplasm] → myristoyl-CoA [endoplasmic reticulum membrane] + NADP(+) [endoplasmic reticulum membrane]
   Genes: TSC13

575. elongase I (3-oxopalmitoyl-CoA) (No1) (r_2155No1)
   malonyl-CoA [endoplasmic reticulum membrane] + H+ [endoplasmic reticulum membrane] + myristoyl-CoA [endoplasmic reticulum membrane] + 2.0129e-05 prot_P39540 [cytoplasm] → carbon dioxide [endoplasmic reticulum membrane] + coenzyme A [endoplasmic reticulum membrane] + 3-oxopalmitoyl-CoA [endoplasmic reticulum membrane]
   Genes: ELO1

576. B-ketoacyl-CoA reductase ((S)-3-hydroxypalmitoyl-CoA) (No1) (r_2162No1)
   H+ [endoplasmic reticulum membrane] + 3-oxopalmitoyl-CoA [endoplasmic reticulum membrane] + NADPH [endoplasmic reticulum membrane] + 2.3641e-06 prot_P38286 [cytoplasm] → NADP(+) [endoplasmic reticulum membrane] + (S)-3-hydroxypalmitoyl-CoA [endoplasmic reticulum membrane]
   Genes: IFA38

577. B-hydroxyacyl-CoA dehydratase (trans-hexadec-2-enoyl-CoA) (No1) (r_2169No1)
   (S)-3-hydroxypalmitoyl-CoA [endoplasmic reticulum membrane] + 2.9551e-10 prot_P40857 [cytoplasm] → H2O [endoplasmic reticulum membrane] + trans-hexadec-2-enoyl-CoA [endoplasmic reticulum membrane]
   Genes: PHS1

578. trans-2-enoyl-CoA reductase (n-C16:0CoA) (No1) (r_2176No1)
   H+ [endoplasmic reticulum membrane] + NADPH [endoplasmic reticulum membrane] + trans-hexadec-2-enoyl-CoA [endoplasmic reticulum membrane] + 0.0064599 prot_Q99190 [cytoplasm] → palmitoyl-CoA [endoplasmic reticulum membrane] + NADP(+) [endoplasmic reticulum membrane]
   Genes: TSC13

579. elongase II (3-oxooctadecanoyl-CoA) (No1) (r_2156No1)
   malonyl-CoA [endoplasmic reticulum membrane] + H+ [endoplasmic reticulum membrane] + palmitoyl-CoA [endoplasmic reticulum membrane] + 0.00010288 prot_P25358 [cytoplasm] → carbon dioxide [endoplasmic reticulum membrane] + coenzyme A [endoplasmic reticulum membrane] + 3-oxooctadecanoyl-CoA [endoplasmic reticulum membrane]
   Genes: ELO2

580. B-ketoacyl-CoA reductase (3-hydroxyoctadecanoyl-CoA) (No1) (r_2163No1)
   H+ [endoplasmic reticulum membrane] + 3-oxooctadecanoyl-CoA [endoplasmic reticulum membrane] + NADPH [endoplasmic reticulum membrane] + 2.3641e-06 prot_P38286 [cytoplasm] → NADP(+) [endoplasmic reticulum membrane] + 3-hydroxyoctadecanoyl-CoA [endoplasmic reticulum membrane]
   Genes: IFA38

581. B-hydroxyacyl-CoA dehydratase (trans-octadec-2-enoyl-CoA) (No1) (r_2170No1)
   3-hydroxyoctadecanoyl-CoA [endoplasmic reticulum membrane] + 2.9551e-10 prot_P40857 [cytoplasm] → H2O [endoplasmic reticulum membrane] + trans-octadec-2-enoyl-CoA [endoplasmic reticulum membrane]
   Genes: PHS1

582. trans-2-enoyl-CoA reductase (n-C18:0CoA) (No1) (r_2177No1)
   H+ [endoplasmic reticulum membrane] + NADPH [endoplasmic reticulum membrane] + trans-octadec-2-enoyl-CoA [endoplasmic reticulum membrane] + 0.0064599 prot_Q99190 [cytoplasm] → stearoyl-CoA [endoplasmic reticulum membrane] + NADP(+) [endoplasmic reticulum membrane]
   Genes: TSC13

583. elongase II or III (3-oxoicosanoyl-CoA) (arm) (arm_r_2157)
   malonyl-CoA + H+ + stearoyl-CoA → pmet_r_2157  (endoplasmic reticulum membrane)
   Genes: ELO2 or ELO3

584. elongase II or III (3-oxoicosanoyl-CoA) (No1) (r_2157No1)
   0.00010288 prot_P25358 [cytoplasm] + pmet_r_2157 [endoplasmic reticulum membrane] → carbon dioxide [endoplasmic reticulum membrane] + coenzyme A [endoplasmic reticulum membrane] + 3-oxoicosanoyl-CoA [endoplasmic reticulum membrane]
   Genes: ELO2

585. B-ketoacyl-CoA reductase (3-hydroxyicosanoyl-CoA) (No1) (r_2164No1)
   H+ [endoplasmic reticulum membrane] + 3-oxoicosanoyl-CoA [endoplasmic reticulum membrane] + NADPH [endoplasmic reticulum membrane] + 2.3641e-06 prot_P38286 [cytoplasm] → NADP(+) [endoplasmic reticulum membrane] + 3-hydroxyicosanoyl-CoA [endoplasmic reticulum membrane]
   Genes: IFA38

586. B-hydroxyacyl-CoA dehydratase (trans-icos-2-enoyl-CoA) (No1) (r_2171No1)
   3-hydroxyicosanoyl-CoA [endoplasmic reticulum membrane] + 2.9551e-10 prot_P40857 [cytoplasm] → H2O [endoplasmic reticulum membrane] + trans-icos-2-enoyl-CoA [endoplasmic reticulum membrane]
   Genes: PHS1

587. trans-2-enoyl-CoA reductase (n-C20:0CoA) (No1) (r_2178No1)
   H+ [endoplasmic reticulum membrane] + NADPH [endoplasmic reticulum membrane] + trans-icos-2-enoyl-CoA [endoplasmic reticulum membrane] + 0.0064599 prot_Q99190 [cytoplasm] → icosanoyl-CoA [endoplasmic reticulum membrane] + NADP(+) [endoplasmic reticulum membrane]
   Genes: TSC13

588. elongase II or III (3-oxodocosanoyl-CoA) (arm) (arm_r_2158)
   malonyl-CoA + H+ + icosanoyl-CoA → pmet_r_2158  (endoplasmic reticulum membrane)
   Genes: ELO2 or ELO3

589. elongase II or III (3-oxodocosanoyl-CoA) (No1) (r_2158No1)
   0.00010288 prot_P25358 [cytoplasm] + pmet_r_2158 [endoplasmic reticulum membrane] → carbon dioxide [endoplasmic reticulum membrane] + coenzyme A [endoplasmic reticulum membrane] + 3-oxodocosanoyl-CoA [endoplasmic reticulum membrane]
   Genes: ELO2

590. B-ketoacyl-CoA reductase (3-hydroxydocosanoyl-CoA) (No1) (r_2165No1)
   H+ [endoplasmic reticulum membrane] + 3-oxodocosanoyl-CoA [endoplasmic reticulum membrane] + NADPH [endoplasmic reticulum membrane] + 2.3641e-06 prot_P38286 [cytoplasm] → NADP(+) [endoplasmic reticulum membrane] + 3-hydroxydocosanoyl-CoA [endoplasmic reticulum membrane]
   Genes: IFA38

591. B-hydroxyacyl-CoA dehydratase (trans-docos-2-enoyl-CoA) (No1) (r_2172No1)
   3-hydroxydocosanoyl-CoA [endoplasmic reticulum membrane] + 2.9551e-10 prot_P40857 [cytoplasm] → H2O [endoplasmic reticulum membrane] + trans-docos-2-enoyl-CoA [endoplasmic reticulum membrane]
   Genes: PHS1

592. trans-2-enoyl-CoA reductase (n-C22:0CoA) (No1) (r_2179No1)
   H+ [endoplasmic reticulum membrane] + NADPH [endoplasmic reticulum membrane] + trans-docos-2-enoyl-CoA [endoplasmic reticulum membrane] + 0.0064599 prot_Q99190 [cytoplasm] → docosanoyl-CoA [endoplasmic reticulum membrane] + NADP(+) [endoplasmic reticulum membrane]
   Genes: TSC13

593. elongase II or III (3-oxotetracosanoyl-CoA) (arm) (arm_r_2159)
   malonyl-CoA + H+ + docosanoyl-CoA → pmet_r_2159  (endoplasmic reticulum membrane)
   Genes: ELO2 or ELO3

594. elongase II or III (3-oxotetracosanoyl-CoA) (No1) (r_2159No1)
   0.00010288 prot_P25358 [cytoplasm] + pmet_r_2159 [endoplasmic reticulum membrane] → carbon dioxide [endoplasmic reticulum membrane] + coenzyme A [endoplasmic reticulum membrane] + 3-oxotetracosanoyl-CoA [endoplasmic reticulum membrane]
   Genes: ELO2

595. B-ketoacyl-CoA reductase (3-hydroxytetracosanoyl-CoA) (No1) (r_2166No1)
   H+ [endoplasmic reticulum membrane] + 3-oxotetracosanoyl-CoA [endoplasmic reticulum membrane] + NADPH [endoplasmic reticulum membrane] + 2.3641e-06 prot_P38286 [cytoplasm] → NADP(+) [endoplasmic reticulum membrane] + 3-hydroxytetracosanoyl-CoA [endoplasmic reticulum membrane]
   Genes: IFA38

596. B-hydroxyacyl-CoA dehydratase (trans-tetracos-2-enoyl-CoA) (No1) (r_2173No1)
   3-hydroxytetracosanoyl-CoA [endoplasmic reticulum membrane] + 2.9551e-10 prot_P40857 [cytoplasm] → H2O [endoplasmic reticulum membrane] + trans-tetracos-2-enoyl-CoA [endoplasmic reticulum membrane]
   Genes: PHS1

597. trans-2-enoyl-CoA reductase (n-C24:0CoA) (No1) (r_2180No1)
   H+ [endoplasmic reticulum membrane] + NADPH [endoplasmic reticulum membrane] + trans-tetracos-2-enoyl-CoA [endoplasmic reticulum membrane] + 0.0064599 prot_Q99190 [cytoplasm] → tetracosanoyl-CoA [endoplasmic reticulum membrane] + NADP(+) [endoplasmic reticulum membrane]
   Genes: TSC13

598. elongase III (3-oxohexacosanoyl-CoA) (No1) (r_2160No1)
   malonyl-CoA [endoplasmic reticulum membrane] + H+ [endoplasmic reticulum membrane] + tetracosanoyl-CoA [endoplasmic reticulum membrane] + 0.00010288 prot_P40319 [cytoplasm] → carbon dioxide [endoplasmic reticulum membrane] + coenzyme A [endoplasmic reticulum membrane] + 3-oxohexacosanoyl-CoA [endoplasmic reticulum membrane]
   Genes: ELO3

599. B-ketoacyl-CoA reductase ((S)-3-hydroxyhexacosanoyl-CoA) (No1) (r_2167No1)
   H+ [endoplasmic reticulum membrane] + 3-oxohexacosanoyl-CoA [endoplasmic reticulum membrane] + NADPH [endoplasmic reticulum membrane] + 2.3641e-06 prot_P38286 [cytoplasm] → NADP(+) [endoplasmic reticulum membrane] + (S)-3-hydroxyhexacosanoyl-CoA [endoplasmic reticulum membrane]
   Genes: IFA38

600. B-hydroxyacyl-CoA dehydratase (trans-hexacos-2-enoyl-CoA) (No1) (r_2174No1)
   (S)-3-hydroxyhexacosanoyl-CoA [endoplasmic reticulum membrane] + 2.9551e-10 prot_P40857 [cytoplasm] → H2O [endoplasmic reticulum membrane] + trans-hexacos-2-enoyl-CoA [endoplasmic reticulum membrane]
   Genes: PHS1

601. trans-2-enoyl-CoA reductase (n-C26:0CoA) (No1) (r_2181No1)
   H+ [endoplasmic reticulum membrane] + NADPH [endoplasmic reticulum membrane] + trans-hexacos-2-enoyl-CoA [endoplasmic reticulum membrane] + 0.0064599 prot_Q99190 [cytoplasm] → NADP(+) [endoplasmic reticulum membrane] + hexacosanoyl-CoA [endoplasmic reticulum membrane]
   Genes: TSC13

602. B-hydroxyacyl-CoA dehydratase (trans-hexacos-2-enoyl-CoA) (reversible) (No1) (r_2174_REVNo1)
   H2O [endoplasmic reticulum membrane] + trans-hexacos-2-enoyl-CoA [endoplasmic reticulum membrane] + 2.9551e-10 prot_P40857 [cytoplasm] → (S)-3-hydroxyhexacosanoyl-CoA [endoplasmic reticulum membrane]
   Genes: PHS1

603. elongase II or III (3-oxotetracosanoyl-CoA) (No2) (r_2159No2)
   0.00010288 prot_P40319 [cytoplasm] + pmet_r_2159 [endoplasmic reticulum membrane] → carbon dioxide [endoplasmic reticulum membrane] + coenzyme A [endoplasmic reticulum membrane] + 3-oxotetracosanoyl-CoA [endoplasmic reticulum membrane]
   Genes: ELO3

604. B-hydroxyacyl-CoA dehydratase (trans-docos-2-enoyl-CoA) (reversible) (No1) (r_2172_REVNo1)
   H2O [endoplasmic reticulum membrane] + trans-docos-2-enoyl-CoA [endoplasmic reticulum membrane] + 2.9551e-10 prot_P40857 [cytoplasm] → 3-hydroxydocosanoyl-CoA [endoplasmic reticulum membrane]
   Genes: PHS1

605. elongase II or III (3-oxodocosanoyl-CoA) (No2) (r_2158No2)
   0.00010288 prot_P40319 [cytoplasm] + pmet_r_2158 [endoplasmic reticulum membrane] → carbon dioxide [endoplasmic reticulum membrane] + coenzyme A [endoplasmic reticulum membrane] + 3-oxodocosanoyl-CoA [endoplasmic reticulum membrane]
   Genes: ELO3

606. B-hydroxyacyl-CoA dehydratase (trans-icos-2-enoyl-CoA) (reversible) (No1) (r_2171_REVNo1)
   H2O [endoplasmic reticulum membrane] + trans-icos-2-enoyl-CoA [endoplasmic reticulum membrane] + 2.9551e-10 prot_P40857 [cytoplasm] → 3-hydroxyicosanoyl-CoA [endoplasmic reticulum membrane]
   Genes: PHS1

607. elongase II or III (3-oxoicosanoyl-CoA) (No2) (r_2157No2)
   pmet_r_2157 [endoplasmic reticulum membrane] + 0.00010288 prot_P40319 [cytoplasm] → carbon dioxide [endoplasmic reticulum membrane] + coenzyme A [endoplasmic reticulum membrane] + 3-oxoicosanoyl-CoA [endoplasmic reticulum membrane]
   Genes: ELO3

608. glycerol-3-phosphate acyltransferase (18:0), ER membrane (No1) (r_2310No1)
   2 H+ [endoplasmic reticulum membrane] + stearoyl-CoA [endoplasmic reticulum membrane] + glycerol 3-phosphate [endoplasmic reticulum membrane] + 0.0030259 prot_P36148 [cytoplasm] → coenzyme A [endoplasmic reticulum membrane] + 1-acyl-sn-glycerol 3-phosphate (18:0) [endoplasmic reticulum membrane]
   Genes: GPT2

609. 1-acyl-sn-glycerol-3-phosphate acyltransferase (1-18:0, 2-16:1), ER membrane (No1) (r_2336No1)
   palmitoleoyl-CoA(4-) [endoplasmic reticulum membrane] + 1-acyl-sn-glycerol 3-phosphate (18:0) [endoplasmic reticulum membrane] + 8.2305e-06 prot_Q08548 [cytoplasm] → coenzyme A [endoplasmic reticulum membrane] + phosphatidate (1-18:0, 2-16:1) [endoplasmic reticulum membrane]
   Genes: ALE1

610. PA phosphatase (1-18:0, 2-16:1), ER membrane (No1) (r_2348No1)
   H2O [endoplasmic reticulum membrane] + phosphatidate (1-18:0, 2-16:1) [endoplasmic reticulum membrane] + 2.4002e-05 prot_P32567 [cytoplasm] → 2 H+ [endoplasmic reticulum membrane] + phosphate [endoplasmic reticulum membrane] + diglyceride (1-18:0, 2-16:1) [endoplasmic reticulum membrane]
   Genes: PAH1

611. DAG kinase (1-18:0, 2-16:1), ER membrane (No1) (r_2514No1)
   H+ [endoplasmic reticulum membrane] + diglyceride (1-18:0, 2-16:1) [endoplasmic reticulum membrane] + CTP [endoplasmic reticulum membrane] + 1.3889e-05 prot_Q12382 [cytoplasm] → phosphatidate (1-18:0, 2-16:1) [endoplasmic reticulum membrane] + CDP [endoplasmic reticulum membrane]
   Genes: DGK1

612. CDP-diacylglycerol synthase (1-18:0, 2-16:1), ER membrane (No1) (r_2434No1)
   H+ [endoplasmic reticulum membrane] + phosphatidate (1-18:0, 2-16:1) [endoplasmic reticulum membrane] + CTP [endoplasmic reticulum membrane] + 3.1141e-05 prot_P38221 [cytoplasm] → diphosphate [endoplasmic reticulum membrane] + CDP-diacylglycerol (1-18:0, 2-16:1) [endoplasmic reticulum membrane]
   Genes: CDS1

613. PS synthase (1-18:0, 2-16:1), ER membrane (No1) (r_2448No1)
   CDP-diacylglycerol (1-18:0, 2-16:1) [endoplasmic reticulum membrane] + L-serine [endoplasmic reticulum membrane] + 8.547e-07 prot_P08456 [cytoplasm] → 2 H+ [endoplasmic reticulum membrane] + CMP [endoplasmic reticulum membrane] + phosphatidyl-L-serine (1-18:0, 2-16:1) [endoplasmic reticulum membrane]
   Genes: CHO1

614. CDP-diacylglycerol synthase (1-18:0, 2-16:1), ER membrane (reversible) (No1) (r_2434_REVNo1)
   diphosphate [endoplasmic reticulum membrane] + CDP-diacylglycerol (1-18:0, 2-16:1) [endoplasmic reticulum membrane] + 3.1141e-05 prot_P38221 [cytoplasm] → H+ [endoplasmic reticulum membrane] + phosphatidate (1-18:0, 2-16:1) [endoplasmic reticulum membrane] + CTP [endoplasmic reticulum membrane]
   Genes: CDS1

615. CDP-diacylglycerol synthase (1-16:0, 2-16:1), ER membrane (No1) (r_2432No1)
   H+ [endoplasmic reticulum membrane] + phosphatidate (1-16:0, 2-16:1) [endoplasmic reticulum membrane] + CTP [endoplasmic reticulum membrane] + 3.1141e-05 prot_P38221 [cytoplasm] → diphosphate [endoplasmic reticulum membrane] + CDP-diacylglycerol (1-16:0, 2-16:1) [endoplasmic reticulum membrane]
   Genes: CDS1

616. PS synthase (1-16:0, 2-16:1), ER membrane (No1) (r_2446No1)
   CDP-diacylglycerol (1-16:0, 2-16:1) [endoplasmic reticulum membrane] + L-serine [endoplasmic reticulum membrane] + 8.547e-07 prot_P08456 [cytoplasm] → 2 H+ [endoplasmic reticulum membrane] + CMP [endoplasmic reticulum membrane] + phosphatidyl-L-serine (1-16:0, 2-16:1) [endoplasmic reticulum membrane]
   Genes: CHO1

617. CDP-diacylglycerol synthase (1-16:0, 2-16:1), ER membrane (reversible) (No1) (r_2432_REVNo1)
   diphosphate [endoplasmic reticulum membrane] + CDP-diacylglycerol (1-16:0, 2-16:1) [endoplasmic reticulum membrane] + 3.1141e-05 prot_P38221 [cytoplasm] → H+ [endoplasmic reticulum membrane] + phosphatidate (1-16:0, 2-16:1) [endoplasmic reticulum membrane] + CTP [endoplasmic reticulum membrane]
   Genes: CDS1

618. PA phosphatase (1-16:0, 2-16:1), ER membrane (No1) (r_2344No1)
   H2O [endoplasmic reticulum membrane] + phosphatidate (1-16:0, 2-16:1) [endoplasmic reticulum membrane] + 2.4002e-05 prot_P32567 [cytoplasm] → 2 H+ [endoplasmic reticulum membrane] + phosphate [endoplasmic reticulum membrane] + diglyceride (1-16:0, 2-16:1) [endoplasmic reticulum membrane]
   Genes: PAH1

619. DAG kinase (1-16:0, 2-16:1), ER membrane (No1) (r_2512No1)
   H+ [endoplasmic reticulum membrane] + diglyceride (1-16:0, 2-16:1) [endoplasmic reticulum membrane] + CTP [endoplasmic reticulum membrane] + 1.3889e-05 prot_Q12382 [cytoplasm] → phosphatidate (1-16:0, 2-16:1) [endoplasmic reticulum membrane] + CDP [endoplasmic reticulum membrane]
   Genes: DGK1

620. ethanolaminephosphotransferase (1-16:0, 2-16:1), ER membrane (No1) (r_2520No1)
   diglyceride (1-16:0, 2-16:1) [endoplasmic reticulum membrane] + CDP-ethanolamine [endoplasmic reticulum membrane] + 0.0046975 prot_P22140 [cytoplasm] → H+ [endoplasmic reticulum membrane] + CMP [endoplasmic reticulum membrane] + phosphatidylethanolamine (1-16:0, 2-16:1) [endoplasmic reticulum membrane]
   Genes: EPT1

621. PE methyltransferase (1-16:0, 2-16:1), ER membrane (arm) (arm_r_2488)
   phosphatidylethanolamine (1-16:0, 2-16:1) + S-adenosyl-L-methionine → pmet_r_2488  (endoplasmic reticulum membrane)
   Genes: CHO2 or OPI3

622. PE methyltransferase (1-16:0, 2-16:1), ER membrane (No1) (r_2488No1)
   pmet_r_2488 [endoplasmic reticulum membrane] + 9.7012e-06 prot_P05374 [cytoplasm] → H+ [endoplasmic reticulum membrane] + S-adenosyl-L-homocysteine [endoplasmic reticulum membrane] + phosphatidyl-N-methylethanolamine (1-16:0, 2-16:1) [endoplasmic reticulum membrane]
   Genes: CHO2

623. phosphatidyl-N-methylethanolamine methyltransferase (1-16:0, 2-16:1), ER membrane (No1) (r_2496No1)
   S-adenosyl-L-methionine [endoplasmic reticulum membrane] + phosphatidyl-N-methylethanolamine (1-16:0, 2-16:1) [endoplasmic reticulum membrane] + 9.7012e-06 prot_P05375 [cytoplasm] → H+ [endoplasmic reticulum membrane] + S-adenosyl-L-homocysteine [endoplasmic reticulum membrane] + phosphatidyl-N,N-dimethylethanolamine (1-16:0, 2-16:1) [endoplasmic reticulum membrane]
   Genes: OPI3

624. phosphatidyl-N,N-dimethylethanolamine methyltransferase (1-16:0, 2-16:1), ER membrane (No1) (r_2504No1)
   S-adenosyl-L-methionine [endoplasmic reticulum membrane] + phosphatidyl-N,N-dimethylethanolamine (1-16:0, 2-16:1) [endoplasmic reticulum membrane] + 9.7012e-06 prot_P05375 [cytoplasm] → H+ [endoplasmic reticulum membrane] + S-adenosyl-L-homocysteine [endoplasmic reticulum membrane] + phosphatidylcholine (1-16:0, 2-16:1) [endoplasmic reticulum membrane]
   Genes: OPI3

625. PE methyltransferase (1-16:0, 2-16:1), ER membrane (No2) (r_2488No2)
   pmet_r_2488 [endoplasmic reticulum membrane] + 9.7012e-06 prot_P05375 [cytoplasm] → H+ [endoplasmic reticulum membrane] + S-adenosyl-L-homocysteine [endoplasmic reticulum membrane] + phosphatidyl-N-methylethanolamine (1-16:0, 2-16:1) [endoplasmic reticulum membrane]
   Genes: OPI3

626. cholinephosphotransferase (1-16:0, 2-16:1), ER membrane (arm) (arm_r_2528)
   diglyceride (1-16:0, 2-16:1) + CDP-choline → pmet_r_2528  (endoplasmic reticulum membrane)
   Genes: EPT1 or CPT1

627. cholinephosphotransferase (1-16:0, 2-16:1), ER membrane (No1) (r_2528No1)
   0.0046975 prot_P22140 [cytoplasm] + pmet_r_2528 [endoplasmic reticulum membrane] → H+ [endoplasmic reticulum membrane] + CMP [endoplasmic reticulum membrane] + phosphatidylcholine (1-16:0, 2-16:1) [endoplasmic reticulum membrane]
   Genes: EPT1

628. cholinephosphotransferase (1-16:0, 2-16:1), ER membrane (No2) (r_2528No2)
   pmet_r_2528 [endoplasmic reticulum membrane] + 0.99562 prot_P17898 [cytoplasm] → H+ [endoplasmic reticulum membrane] + CMP [endoplasmic reticulum membrane] + phosphatidylcholine (1-16:0, 2-16:1) [endoplasmic reticulum membrane]
   Genes: CPT1

629. CDP-diacylglycerol synthase (1-16:1, 2-16:1), ER membrane (No1) (r_2433No1)
   H+ [endoplasmic reticulum membrane] + phosphatidate (1-16:1, 2-16:1) [endoplasmic reticulum membrane] + CTP [endoplasmic reticulum membrane] + 3.1141e-05 prot_P38221 [cytoplasm] → diphosphate [endoplasmic reticulum membrane] + CDP-diacylglycerol (1-16:1, 2-16:1) [endoplasmic reticulum membrane]
   Genes: CDS1

630. PS synthase (1-16:1, 2-16:1), ER membrane (No1) (r_2447No1)
   CDP-diacylglycerol (1-16:1, 2-16:1) [endoplasmic reticulum membrane] + L-serine [endoplasmic reticulum membrane] + 8.547e-07 prot_P08456 [cytoplasm] → 2 H+ [endoplasmic reticulum membrane] + CMP [endoplasmic reticulum membrane] + phosphatidyl-L-serine (1-16:1, 2-16:1) [endoplasmic reticulum membrane]
   Genes: CHO1

631. CDP-diacylglycerol synthase (1-16:1, 2-16:1), ER membrane (reversible) (No1) (r_2433_REVNo1)
   diphosphate [endoplasmic reticulum membrane] + CDP-diacylglycerol (1-16:1, 2-16:1) [endoplasmic reticulum membrane] + 3.1141e-05 prot_P38221 [cytoplasm] → H+ [endoplasmic reticulum membrane] + phosphatidate (1-16:1, 2-16:1) [endoplasmic reticulum membrane] + CTP [endoplasmic reticulum membrane]
   Genes: CDS1

632. PA phosphatase (1-16:1, 2-16:1), ER membrane (No1) (r_2346No1)
   H2O [endoplasmic reticulum membrane] + phosphatidate (1-16:1, 2-16:1) [endoplasmic reticulum membrane] + 2.4002e-05 prot_P32567 [cytoplasm] → 2 H+ [endoplasmic reticulum membrane] + phosphate [endoplasmic reticulum membrane] + diglyceride (1-16:1, 2-16:1) [endoplasmic reticulum membrane]
   Genes: PAH1

633. DAG kinase (1-16:1, 2-16:1), ER membrane (No1) (r_2513No1)
   H+ [endoplasmic reticulum membrane] + diglyceride (1-16:1, 2-16:1) [endoplasmic reticulum membrane] + CTP [endoplasmic reticulum membrane] + 1.3889e-05 prot_Q12382 [cytoplasm] → phosphatidate (1-16:1, 2-16:1) [endoplasmic reticulum membrane] + CDP [endoplasmic reticulum membrane]
   Genes: DGK1

634. ethanolaminephosphotransferase (1-16:1, 2-16:1), ER membrane (No1) (r_2521No1)
   diglyceride (1-16:1, 2-16:1) [endoplasmic reticulum membrane] + CDP-ethanolamine [endoplasmic reticulum membrane] + 0.0046975 prot_P22140 [cytoplasm] → H+ [endoplasmic reticulum membrane] + CMP [endoplasmic reticulum membrane] + phosphatidylethanolamine (1-16:1, 2-16:1) [endoplasmic reticulum membrane]
   Genes: EPT1

635. PE methyltransferase (1-16:1, 2-16:1), ER membrane (arm) (arm_r_2489)
   S-adenosyl-L-methionine + phosphatidylethanolamine (1-16:1, 2-16:1) → pmet_r_2489  (endoplasmic reticulum membrane)
   Genes: CHO2 or OPI3

636. PE methyltransferase (1-16:1, 2-16:1), ER membrane (No1) (r_2489No1)
   9.7012e-06 prot_P05374 [cytoplasm] + pmet_r_2489 [endoplasmic reticulum membrane] → H+ [endoplasmic reticulum membrane] + S-adenosyl-L-homocysteine [endoplasmic reticulum membrane] + phosphatidyl-N-methylethanolamine (1-16:1, 2-16:1) [endoplasmic reticulum membrane]
   Genes: CHO2

637. phosphatidyl-N-methylethanolamine methyltransferase (1-16:1, 2-16:1), ER membrane (No1) (r_2497No1)
   S-adenosyl-L-methionine [endoplasmic reticulum membrane] + phosphatidyl-N-methylethanolamine (1-16:1, 2-16:1) [endoplasmic reticulum membrane] + 9.7012e-06 prot_P05375 [cytoplasm] → H+ [endoplasmic reticulum membrane] + S-adenosyl-L-homocysteine [endoplasmic reticulum membrane] + phosphatidyl-N,N-dimethylethanolamine (1-16:1, 2-16:1) [endoplasmic reticulum membrane]
   Genes: OPI3

638. phosphatidyl-N,N-dimethylethanolamine methyltransferase (1-16:1, 2-16:1), ER membrane (No1) (r_2505No1)
   S-adenosyl-L-methionine [endoplasmic reticulum membrane] + phosphatidyl-N,N-dimethylethanolamine (1-16:1, 2-16:1) [endoplasmic reticulum membrane] + 9.7012e-06 prot_P05375 [cytoplasm] → H+ [endoplasmic reticulum membrane] + S-adenosyl-L-homocysteine [endoplasmic reticulum membrane] + phosphatidylcholine (1-16:1, 2-16:1) [endoplasmic reticulum membrane]
   Genes: OPI3

639. PE methyltransferase (1-16:1, 2-16:1), ER membrane (No2) (r_2489No2)
   9.7012e-06 prot_P05375 [cytoplasm] + pmet_r_2489 [endoplasmic reticulum membrane] → H+ [endoplasmic reticulum membrane] + S-adenosyl-L-homocysteine [endoplasmic reticulum membrane] + phosphatidyl-N-methylethanolamine (1-16:1, 2-16:1) [endoplasmic reticulum membrane]
   Genes: OPI3

640. cholinephosphotransferase (1-16:1, 2-16:1), ER membrane (arm) (arm_r_2529)
   diglyceride (1-16:1, 2-16:1) + CDP-choline → pmet_r_2529  (endoplasmic reticulum membrane)
   Genes: EPT1 or CPT1

641. cholinephosphotransferase (1-16:1, 2-16:1), ER membrane (No1) (r_2529No1)
   0.0046975 prot_P22140 [cytoplasm] + pmet_r_2529 [endoplasmic reticulum membrane] → H+ [endoplasmic reticulum membrane] + CMP [endoplasmic reticulum membrane] + phosphatidylcholine (1-16:1, 2-16:1) [endoplasmic reticulum membrane]
   Genes: EPT1

642. cholinephosphotransferase (1-16:1, 2-16:1), ER membrane (No2) (r_2529No2)
   0.99562 prot_P17898 [cytoplasm] + pmet_r_2529 [endoplasmic reticulum membrane] → H+ [endoplasmic reticulum membrane] + CMP [endoplasmic reticulum membrane] + phosphatidylcholine (1-16:1, 2-16:1) [endoplasmic reticulum membrane]
   Genes: CPT1

643. CDP-diacylglycerol synthase (1-18:1, 2-16:1), ER membrane (No1) (r_2435No1)
   H+ [endoplasmic reticulum membrane] + phosphatidate (1-18:1, 2-16:1) [endoplasmic reticulum membrane] + CTP [endoplasmic reticulum membrane] + 3.1141e-05 prot_P38221 [cytoplasm] → diphosphate [endoplasmic reticulum membrane] + CDP-diacylglycerol (1-18:1, 2-16:1) [endoplasmic reticulum membrane]
   Genes: CDS1

644. PS synthase (1-18:1, 2-16:1), ER membrane (No1) (r_2449No1)
   CDP-diacylglycerol (1-18:1, 2-16:1) [endoplasmic reticulum membrane] + L-serine [endoplasmic reticulum membrane] + 8.547e-07 prot_P08456 [cytoplasm] → 2 H+ [endoplasmic reticulum membrane] + CMP [endoplasmic reticulum membrane] + phosphatidyl-L-serine (1-18:1, 2-16:1) [endoplasmic reticulum membrane]
   Genes: CHO1

645. CDP-diacylglycerol synthase (1-18:1, 2-16:1), ER membrane (reversible) (No1) (r_2435_REVNo1)
   diphosphate [endoplasmic reticulum membrane] + CDP-diacylglycerol (1-18:1, 2-16:1) [endoplasmic reticulum membrane] + 3.1141e-05 prot_P38221 [cytoplasm] → H+ [endoplasmic reticulum membrane] + phosphatidate (1-18:1, 2-16:1) [endoplasmic reticulum membrane] + CTP [endoplasmic reticulum membrane]
   Genes: CDS1

646. PA phosphatase (1-18:1, 2-16:1), ER membrane (No1) (r_2350No1)
   H2O [endoplasmic reticulum membrane] + phosphatidate (1-18:1, 2-16:1) [endoplasmic reticulum membrane] + 2.4002e-05 prot_P32567 [cytoplasm] → 2 H+ [endoplasmic reticulum membrane] + phosphate [endoplasmic reticulum membrane] + diglyceride (1-18:1, 2-16:1) [endoplasmic reticulum membrane]
   Genes: PAH1

647. DAG kinase (1-18:1, 2-16:1), ER membrane (No1) (r_2515No1)
   H+ [endoplasmic reticulum membrane] + diglyceride (1-18:1, 2-16:1) [endoplasmic reticulum membrane] + CTP [endoplasmic reticulum membrane] + 1.3889e-05 prot_Q12382 [cytoplasm] → phosphatidate (1-18:1, 2-16:1) [endoplasmic reticulum membrane] + CDP [endoplasmic reticulum membrane]
   Genes: DGK1

648. ethanolaminephosphotransferase (1-18:1, 2-16:1), ER membrane (No1) (r_2523No1)
   diglyceride (1-18:1, 2-16:1) [endoplasmic reticulum membrane] + CDP-ethanolamine [endoplasmic reticulum membrane] + 0.0046975 prot_P22140 [cytoplasm] → H+ [endoplasmic reticulum membrane] + CMP [endoplasmic reticulum membrane] + phosphatidylethanolamine (1-18:1, 2-16:1) [endoplasmic reticulum membrane]
   Genes: EPT1

649. PE methyltransferase (1-18:1, 2-16:1), ER membrane (arm) (arm_r_2491)
   S-adenosyl-L-methionine + phosphatidylethanolamine (1-18:1, 2-16:1) → pmet_r_2491  (endoplasmic reticulum membrane)
   Genes: CHO2 or OPI3

650. PE methyltransferase (1-18:1, 2-16:1), ER membrane (No1) (r_2491No1)
   9.7012e-06 prot_P05374 [cytoplasm] + pmet_r_2491 [endoplasmic reticulum membrane] → H+ [endoplasmic reticulum membrane] + S-adenosyl-L-homocysteine [endoplasmic reticulum membrane] + phosphatidyl-N-methylethanolamine (1-18:1, 2-16:1) [endoplasmic reticulum membrane]
   Genes: CHO2